Protein lipoylation via endogenous pathway in Paracoccus alcaliphilus

Class: Protein modification. Proteins placed by automatic annotation (unreviewed entries).

Sub-pathway: protein N(6)-(lipoyl)lysine from octanoyl-[acyl-carrier-protein]
Step 1 of 2: lipoyl(octanoyl) transferase (EC 2.3.1.181). Genes: lipB (SAMN04489859_101177, A0A1H8I3K3)
  octanoyl-[ACP] + L-lysyl-[protein] = N(6)-octanoyl-L-lysyl-[protein] + holo-[ACP] + H(+) [RHEA:17665]
Step 2 of 2: lipoyl synthase (EC 2.8.1.8). Genes: lipA (SAMN04489859_102564, A0A1H8KXU0)
  [[Fe-S] cluster scaffold protein carrying a second [4Fe-4S](2+) cluster] + N(6)-octanoyl-L-lysyl-[protein] + 2 oxidized [2Fe-2S]-[ferredoxin] + 2 S-adenosyl-L-methionine + 4 H(+) = [[Fe-S] cluster scaffold protein] + N(6)-[(R)-dihydrolipoyl]-L-lysyl-[protein] + 4 Fe(3+) + 2 hydrogen sulfide + 2 5'-deoxyadenosine + 2 L-methionine + 2 reduced [2Fe-2S]-[ferredoxin] [RHEA:16585]
